A KEGG organism pathway
Organism: Castanea sativa (European chestnut) (Eukaryotes > Plants > Eudicots > Beech family)
Projected from a reference pathway through KEGG orthologs, so not all of it need apply to this organism.
Only part of this genome's gene assignments is listed here.

[Interactions and regulation (reference wiring, genes placed by orthology)]
- 142633501 [FLS2] binds 142607091 [CNGC] group (142607091 [CNGC], 142615801 [CNGC], 142620127 [CNGC], 142621142 [CNGC], 142621182 [CNGC], 142621350 [CNGC], 142632034 [CNGC], 142641558 [CNGC], 142642003 [CNGC], 142642436 [CNGC], 142642452 [CNGC], 142642559 [CNGC], 142643710 [CNGC], 142643744 [CNGC], 142643902 [CNGC], 142644649 [CNGC]).
- Calcium cation indirectly activates 142607476 [MPK3]/142631304 [MPK6].
- Calcium cation activates 142607821 [CPK] group (142607821 [CPK], 142610621 [CPK], 142610986 [CPK], 142611744 [CPK], 142615836 [CPK], 142631793 [CPK], 142642684 [CPK], 142643737 [CPK]).
- 142607476 [MPK3]/142631304 [MPK6] indirectly activates 142613752 [WRKY29]/142614658 [WRKY22].
- 142633501 [FLS2] activates 142619809 [MEKK1].
- 142619809 [MEKK1] activates 142638490 [MAP2K1] and 142636736 [MKK4_5] by phosphorylation.
- 142636736 [MKK4_5] activates 142607476 [MPK3]/142631304 [MPK6] by phosphorylation.
- 142638490 [MAP2K1] indirectly activates 142607476 [MPK3]/142631304 [MPK6].
- 142619651 [RIN4] activates 142638445 [RPS2] by dissociation.
- 142638445 [RPS2] indirectly activates the complex of 142613081 [HSP90A] + 142614195 [RAR1].

[Genes]
- 142636548: glycerol kinase-like [K00864; EC 2.7.1.30]
- 142620140: cysteine proteinase 15A-like [K01373; EC 3.4.22.41]
- 142643040: cysteine protease RD19A-like [K01373; EC 3.4.22.41]
- 142613081: heat shock protein 83-like [K04079]
- 142638490: mitogen-activated protein kinase kinase 1 [K04368; EC 2.7.12.2]
- 142607091: protein CNGC15b [K05391]
- 142615801: putative cyclic nucleotide-gated ion channel 10 [K05391]
- 142620127: cyclic nucleotide-gated ion channel 1-like [K05391]
- 142621142: cyclic nucleotide-gated ion channel 1-like [K05391]
- 142621182: cyclic nucleotide-gated ion channel 1-like isoform X1 [K05391]
- 142621350: cyclic nucleotide-gated ion channel 1-like isoform X1 [K05391]
- 142632034: putative cyclic nucleotide-gated ion channel 16 [K05391]
- 142641558: cyclic nucleotide-gated ion channel 4 [K05391]
- 142642003: cyclic nucleotide-gated ion channel 1-like [K05391]
- 142642436: cyclic nucleotide-gated ion channel 1-like [K05391]
- 142642452: cyclic nucleotide-gated ion channel 1-like isoform X1 [K05391]
- 142642559: cyclic nucleotide-gated ion channel 1-like isoform X1 [K05391]
- 142643710: cyclic nucleotide-gated ion channel 1-like [K05391]
- 142643744: cyclic nucleotide-gated ion channel 1-like isoform X1 [K05391]
- 142643902: cyclic nucleotide-gated ion channel 1-like [K05391]
- 142644649: cyclic nucleotide-gated ion channel 1-like [K05391]
- 142607821: calcium-dependent protein kinase 17-like [K13412; EC 2.7.11.1]
- 142610621: LOW QUALITY PROTEIN: calcium-dependent protein kinase 32-like [K13412; EC 2.7.11.1]
- 142610986: calcium-dependent protein kinase 26-like isoform X1 [K13412; EC 2.7.11.1]
- 142611744: calcium-dependent protein kinase 29-like [K13412; EC 2.7.11.1]
- 142615836: calcium-dependent protein kinase 1-like [K13412; EC 2.7.11.1]
- 142631793: calcium-dependent protein kinase 10 [K13412; EC 2.7.11.1]
- 142642684: calcium-dependent protein kinase 26 [K13412; EC 2.7.11.1]
- 142643737: CDPK-related kinase 5-like [K13412; EC 2.7.11.1]
- 142636736: mitogen-activated protein kinase kinase 4/5 [K13413; EC 2.7.12.2]
- 142619809: mitogen-activated protein kinase kinase kinase 1 [K13414; EC 2.7.11.25]
- 142633501: LRR receptor-like serine/threonine-protein kinase FLS2 [K13420; EC 2.7.11.1]
- 142610903: putative WRKY transcription factor 33 [K13424]
- 142614658: WRKY transcription factor 22 [K13425]
- 142613752: WRKY transcription factor 29 [K13426]
- 142636489: pathogenesis-related genes transcriptional activator PTI5 [K13433]
- 142608174: pathogenesis-related genes transcriptional activator PTI6 [K13434]
- 142624166: pto-interacting protein 1 isoform X1 [K13436; EC 2.7.11.1]
- 142605392: basic form of pathogenesis-related protein 1-like [K13449]
- 142625326: pathogenesis-related protein 1C-like [K13449]
- 142642493: pathogenesis-related protein 1-like [K13449]
- 142642598: pathogenesis-related protein 1-like [K13449]
- 142644664: basic form of pathogenesis-related protein 1-like [K13449]
- 142644679: basic form of pathogenesis-related protein 1-like [K13449]
- 142619651: RPM1-interacting protein 4 isoform X1 [K13456]
- 142614195: disease resistance protein [K13458]
- 142638445: disease resistance protein SUMM2-like [K13459]
- 142613053: receptor-like protein EIX1 [K13466]
- 142634488: receptor-like protein EIX2 isoform X1 [K13466]
- 142638176: receptor-like protein EIX1 isoform X1 [K13466]
- 142639035: receptor-like protein EIX2 [K13466]
- 142631304: mitogen-activated protein kinase 6 [K14512; EC 2.7.11.24]
- 142606827: 3-ketoacyl-CoA synthase 12-like [K15397; EC 2.3.1.199]
- 142607113: 3-ketoacyl-CoA synthase 10 [K15397; EC 2.3.1.199]
- 142613035: 3-ketoacyl-CoA synthase 6-like [K15397; EC 2.3.1.199]
- 142621333: 3-ketoacyl-CoA synthase 12-like [K15397; EC 2.3.1.199]
- 142638089: 3-ketoacyl-CoA synthase 20-like isoform X1 [K15397; EC 2.3.1.199]
- 142641379: 3-ketoacyl-CoA synthase 20-like [K15397; EC 2.3.1.199]
- 142641647: 3-ketoacyl-CoA synthase 20-like isoform X1 [K15397; EC 2.3.1.199]
- 142642215: 3-ketoacyl-CoA synthase 10-like [K15397; EC 2.3.1.199]
- 142642465: 3-ketoacyl-CoA synthase 4-like [K15397; EC 2.3.1.199]
- 142643188: 3-ketoacyl-CoA synthase 4 [K15397; EC 2.3.1.199]
- 142641208: WRKY transcription factor 1 [K18834]
- 142606600: WRKY transcription factor SUSIBA2-like [K18835]
- 142607476: mitogen-activated protein kinase 3 [K20536; EC 2.7.11.24]

This pathway is Plant-pathogen interaction - Castanea sativa (European chestnut).
KEGG pathway csaa04626
Class: Organismal Systems > Environmental adaptation
